Vitamin B2 metabolism in Slackia faecicanis DSM 17537
Subsystem of AGORA2 Slackia faecicanis DSM 17537, a genome-scale metabolic model of Slackia faecicanis DSM 17537, version 2.01. It holds 3 reactions and 3 genes.

reaction | equation | compartment | EC | gene rule | PMID
GTP diphosphokinase | ATP + GTP => AMP + Guanosine 3-diphosphate 5-triphosphate + H+ | cytosol | 2.7.6.5 | Slackia_faecicanis_DSM_17537__.RAST.CDS.1006 or Slackia_faecicanis_DSM_17537__.RAST.CDS.787 | -
Riboflavin Kinase | ATP + Riboflavin => ADP + FMN + H+ | cytosol | 2.7.1.26 | Slackia_faecicanis_DSM_17537__.RAST.CDS.52 and Slackia_faecicanis_DSM_17537__.RAST.CDS.52 | -
FMN Adenylyltransferase | ATP + FMN + H+ => FAD + Diphosphate | cytosol | 2.7.7.2 | Slackia_faecicanis_DSM_17537__.RAST.CDS.52 and Slackia_faecicanis_DSM_17537__.RAST.CDS.52 | -